Carbohydrate-active enzymes of one genome, by CAZy family (locus or protein name [GenBank protein]).
Glycoside Hydrolases (GH) in 42 proteins; GlycosylTransferases (GT) in 26 proteins; Carbohydrate Esterases (CE) in 10 proteins; Carbohydrate-Binding Modules (CBM) in 5 proteins

GH1 (7): DA422_16025 [AYC98647.1]; DA422_02455 [AYC96109.1]; DA422_16140 [AYC98665.1]; DA422_16270 [AYC98685.1]; DA422_04595 [AYC96495.1]; DA422_16240 [AYC98680.1]; DA422_15940 (fragment) [AYC98631.1]
GH4 (5): DA422_15610 [AYC99378.1]; DA422_04825 [AYC96540.1]; DA422_15015 [AYC98453.1]; DA422_12845 [AYC98046.1]; DA422_06785 [AYC99332.1]
GH5 (2): DA422_13010 [AYC98075.1]; DA422_00450 [AYC95771.1]
GH13 (3): DA422_16000 [AYC98642.1]; DA422_02750 [AYC96160.1]; DA422_04950 [AYC96562.1]
GH18 (1): DA422_07310 [AYC97001.1]
GH23 (5): DA422_14645 [AYC98382.1]; DA422_05780 [AYC96710.1]; DA422_19155 [AYC99221.1]; DA422_15830 [AYC98611.1]; DA422_01730 [AYC95974.1]
GH31 (1): DA422_15665 [AYC98578.1]
GH32 (1): DA422_09615 [AYC97430.1]
GH38 (3): DA422_15375 [AYC98524.1]; DA422_13130 [AYC98099.1]; DA422_15970 [AYC98637.1]
GH43+CBM91 (1): DA422_00455 [AYC95772.1]
GH65 (2): DA422_11245 [AYC97740.1]; DA422_16265 [AYC98684.1]
GH73 (3): DA422_06615 [AYC96872.1]; DA422_11240 [AYC97739.1]; DA422_05345 [AYC96636.1]
GH113 (1): DA422_05335 [AYC96634.1]
GH123 (1): DA422_13015 [AYC98076.1]
GH170 (2): DA422_15545 [AYC98558.1]; DA422_19370 [AYC99259.1]
GH190 (1): DA422_03085 [AYC96224.1]
GHnc (1): DA422_11270 [AYC97745.1]
GT1 (1): DA422_16160 [AYC98669.1]
GT2 (10): DA422_14195 [AYC98303.1]; DA422_05325 [AYC96633.1]; DA422_01800 [AYC99302.1]; DA422_06220 [AYC96796.1]; DA422_14210 [AYC98306.1]; DA422_14190 [AYC98302.1]; DA422_13005 [AYC98074.1]; DA422_14200 [AYC98304.1]; DA422_01805 [AYC95988.1]; DA422_17495 [AYC98913.1]
GT4 (2): DA422_14180 [AYC98301.1]; DA422_04720 [AYC96519.1]
GT5 (1): DA422_04940 [AYC96560.1]
GT28 (4): DA422_13555 (MurG) [AYC98181.1]; DA422_00155 [AYC95759.1]; DA422_06815 [AYC99333.1]; DA422_13955 [AYC98256.1]
GT32 (1): DA422_14220 [AYC98308.1]
GT35 (1): DA422_04945 [AYC96561.1]
GT44 (2): DA422_03730 (TcdB) [AYC96333.1]; DA422_03750 (TcdA) [AYC96336.1]
GT51 (1): DA422_04415 [AYC96460.1]
GT119 (2): DA422_13560 [AYC98182.1]; DA422_05890 [AYC96732.1]
GT125 (1): DA422_14215 [AYC98307.1]
CE4 (8): DA422_17040 [AYC98823.1]; DA422_13280 [AYC98127.1]; DA422_07955 [AYC97120.1]; DA422_13950 [AYC98255.1]; DA422_07780 [AYC97087.1]; DA422_17090 [AYC98833.1]; DA422_13925 (PdaA) [AYC98251.1]; DA422_07365 [AYC97010.1]
CE9 (2): DA422_18120 (NagA) [AYC99028.1]; DA422_05220 (NagA) [AYC96614.1]
CBM34+GH13 (1): DA422_11255 [AYC97742.1]
CBM48+GH13 (1): DA422_12920 [AYC98060.1]
CBM50 (2): DA422_18815 [AYC99158.1]; DA422_08265 [AYC97180.1]

Together, these records describe Clostridioides difficile 020482.